MapMan bin: Protein biosynthesis > ribosome biogenesis > large ribosomal subunit (LSU) > LSU proteome > component uL18
Species: Oryza sativa Japonica Group
Database: MapMan bin assignment (MapMan store resource 541)
Identifier: 17.1.2.1.18
Parent bin: Protein biosynthesis > ribosome biogenesis > large ribosomal subunit (LSU) > LSU proteome

Genes assigned to this bin (1):
- LOC4325100 (60S ribosomal protein L5-1-like)
